Lacticaseibacillus rhamnosus BIO5326
====================================

Carbohydrate-active enzymes of this genome, by CAZy family (locus or protein name [GenBank protein]).
Taxonomy ID: 47715
Lineage: cellular organisms; Bacteria; Bacillati; Bacillota; Bacilli; Lactobacillales; Lactobacillaceae; Lacticaseibacillus
Glycoside Hydrolases (GH) in 47 proteins; GlycosylTransferases (GT) in 40 proteins; Polysaccharide Lyases (PL) in 2 proteins; Carbohydrate Esterases (CE) in 3 proteins; Carbohydrate-Binding Modules (CBM) in 6 proteins

GH1
  GMB04_00825 [QGQ33541.1]
  GMB04_02205 [QGQ33794.1]
  GMB04_00450 [QGQ33473.1]
  GMB04_05650 [QGQ34377.1]
  GMB04_10820 [QGQ35310.1]
  GMB04_03070 (LacG) [QGQ33948.1]
  GMB04_01560 (LacG) [QGQ33674.1]
GH2
  GMB04_00245 (UidA) [QGQ33437.1]
GH3
  GMB04_03255 [QGQ33980.1]
GH4
  GMB04_13390 [QGQ36121.1]
  GMB04_02160 [QGQ33786.1]
  GMB04_02265 [QGQ33805.1]
GH13
  GMB04_13265 [QGQ35748.1]
  GMB04_02425 [QGQ35988.1]
  GMB04_02865 (TreC) [QGQ35994.1]
  GMB04_10045 [QGQ35171.1]
  GMB04_10410 [QGQ35236.1]
GH25
  GMB04_05490 [QGQ34350.1]
  GMB04_02360 [QGQ33822.1]
  GMB04_09920 [QGQ35147.1]
GH25+CBM50
  GMB04_04400 [QGQ34157.1]
GH29
  GMB04_09225 [QGQ35026.1]
  GMB04_13605 [QGQ35808.1]
GH30
  GMB04_00280 [QGQ33444.1]
GH31
  GMB04_02415 [QGQ33833.1]
GH31+CBM32
  GMB04_13630 [QGQ35813.1]
GH32
  GMB04_10420 [QGQ35238.1]
GH35
  GMB04_01625 [QGQ33686.1]
GH36
  GMB04_13355 [QGQ35762.1]
  GMB04_05230 [QGQ34301.1]
  GMB04_10305 [QGQ35217.1]
GH38
  GMB04_00440 [QGQ33471.1]
GH43
  GMB04_13840 [QGQ35851.1]
GH59
  GMB04_00250 [QGQ33438.1]
  GMB04_00300 [QGQ33448.1]
GH65
  GMB04_04945 [QGQ34248.1]
GH73
  GMB04_05710 [QGQ34388.1]
GH78
  GMB04_12020 [QGQ35530.1]
GH88
  GMB04_13310 [QGQ35755.1]
GH115
  GMB04_13850 (fragment) [QGQ35853.1]
GH126
  GMB04_10550 [QGQ35261.1]
GH136
  GMB04_13270 [QGQ36117.1]
GH170
  GMB04_00650 [QGQ33511.1]
  GMB04_13920 [QGQ35865.1]
  GMB04_10285 [QGQ35214.1]
GT2
  GMB04_05680 [QGQ34383.1]
  GMB04_10535 [QGQ36084.1]
  GMB04_09935 [QGQ35150.1]
  GMB04_03055 [QGQ33945.1]
  GMB04_10175 [QGQ35194.1]
  GMB04_10160 [QGQ35191.1]
  GMB04_10165 [QGQ35192.1]
  GMB04_05590 [QGQ34368.1]
  GMB04_01415 [QGQ33649.1]
  GMB04_09960 [QGQ35155.1]
  GMB04_09910 [QGQ35145.1]
  GMB04_03300 [QGQ33989.1]
GT4
  GMB04_11245 [QGQ35390.1]
  GMB04_01660 [QGQ33693.1]
  GMB04_01655 [QGQ33692.1]
  GMB04_14150 [QGQ35908.1]
  GMB04_07830 [QGQ34771.1]
  GMB04_07835 [QGQ34772.1]
  GMB04_05795 [QGQ34402.1]
  GMB04_04060 [QGQ34100.1]
  GMB04_04065 [QGQ34101.1]
  GMB04_11250 [QGQ35391.1]
  GMB04_10150 [QGQ35189.1]
  GMB04_09905 [QGQ35144.1]
  GMB04_10170 [QGQ35193.1]
GT5
  GMB04_10055 (GlgA) [QGQ35172.1]
GT8
  GMB04_05625 [QGQ34373.1]
  GMB04_05215 [QGQ34298.1]
  GMB04_05220 [QGQ34299.1]
  GMB04_05630 (fragment) [QGQ34374.1]
GT28
  GMB04_06475 (MurG) [QGQ34523.1]
GT32
  GMB04_09955 [QGQ35154.1]
GT35
  GMB04_10050 (GlgP) [QGQ36079.1]
GT51
  GMB04_07475 [QGQ34708.1]
  GMB04_08790 [QGQ34950.1]
  GMB04_03820 [QGQ34082.1]
GT113
  GMB04_05635 [QGQ34375.1]
GT119
  GMB04_06695 [QGQ34561.1]
  GMB04_06025 [QGQ34442.1]
GT122
  GMB04_09885 [QGQ35140.1]
PL8
  GMB04_13350 [QGQ36120.1]
PL12
  GMB04_13280 [QGQ35749.1]
CE4
  GMB04_09875 [QGQ35139.1]
CE9
  GMB04_09165 (NagA) [QGQ35016.1]
  GMB04_01620 (NagA) [QGQ33685.1]
CBM34+GH13
  GMB04_04940 [QGQ36025.1]
CBM48+GH13
  GMB04_10070 (GlgB) [QGQ35174.1]
CBM50
  GMB04_06980 [QGQ34615.1]
  GMB04_09705 [QGQ35106.1]